Organism: Daucus carota
Source: MapMan bin assignment (PLAZA 5.0)

Beta-1,3-galactosidase (1):
DCAR_010819

MapMan bin: Cell wall organisation > hemicellulose > arabinogalactan > modification
Identifier: 21.2.5.2
Parent bin: Cell wall organisation > hemicellulose > arabinogalactan
Child terms with annotated genes: Cell wall organisation > hemicellulose > arabinogalactan > modification > beta-1,3-galactosidase (GH43) (1)
